# Nras
Organism: Rattus norvegicus (translated from human by orthology)
Evidence: text mining, prediction, high-throughput screens or automatic expansion of pathway diagrams; not curated as such by hand
Identifier: Q04970
Protein name: GTPase NRas

Text-mined or predicted regulation:
- Nr1h2 (Oxysterols receptor LXR-beta) induces transcription of Nras [ExTRI; PMID 2204029, 9450542]
- A0A8I5ZY95 represses transcription of Nras [ExTRI, GEREDB, RegNetwork, TRED, DoRothEA confidence D; PMID 9244354]
- Transcription factors without a cited paper, each regulates transcription of Nras: Creb1, Jun [RegNetwork, TRED, DoRothEA confidence D]; E2f4 [PAZAR, DoRothEA confidence D]; Elk1 [ReMap, DoRothEA confidence D]